Glycosylphosphatidylinositol-anchor biosynthesis in Parasitella parasitica

Class: Glycolipid biosynthesis. Proteins placed by automatic annotation (unreviewed entries).

Other members. Genes: PARPA_01470.1 scaffold 1359 (A0A0B7MQD0), PARPA_00076.1 scaffold 262 (A0A0B7MU69), PARPA_03212.1 scaffold 7241 (A0A0B7MUC9), PARPA_03802.1 scaffold 9785 (A0A0B7MVR2), PARPA_01885.1 scaffold 1788 (A0A0B7N086), PARPA_03087.1 scaffold 6726 (A0A0B7N2E5), PARPA_03368.1 scaffold 7264 (A0A0B7N423), PARPA_08692.1 scaffold 33736 (A0A0B7NAN6), PARPA_12800.1 scaffold 45468 (A0A0B7NIV7), PARPA_09211.1 scaffold 35931 (A0A0B7NJ94), PARPA_10994.1 scaffold 42077 (A0A0B7NP62), PARPA_12425.1 scaffold 45109 (A0A0B7NS51), PARPA_14080.1 scaffold 47526 (A0A0B7NX82)
